AT5G39000
Organism: Arabidopsis thaliana

Ligands in cell-cell communication lists:
ANX1 (Receptor-like protein kinase ANXUR1): listed by PlantPhoneDB; from orthologs
ANX2 (Receptor-like protein kinase ANXUR2): listed by PlantPhoneDB; from orthologs
AT1G22690: listed by PlantPhoneDB; from STRING
AT1G23410: listed by PlantPhoneDB; from orthologs
AT1G24140: listed by PlantPhoneDB; from orthologs
AT1G59970: listed by PlantPhoneDB; from orthologs
AT2G21480: listed by PlantPhoneDB; from orthologs
AT2G23200: listed by PlantPhoneDB; from orthologs
AT2G36170: listed by PlantPhoneDB; from orthologs
AT2G39360: listed by PlantPhoneDB; from orthologs
AT4G39110: listed by PlantPhoneDB; from orthologs
AT5G24010: listed by PlantPhoneDB; from orthologs
AT5G38990: listed by PlantPhoneDB; from orthologs
AT5G39020: listed by PlantPhoneDB; from orthologs
AT5G39030: listed by PlantPhoneDB; from orthologs
AT5G61350: listed by PlantPhoneDB; from orthologs
ATMPK13: listed by PlantPhoneDB; from orthologs
FER (Receptor-like protein kinase FERONIA): listed by PlantPhoneDB; from orthologs
HERK1 (Receptor-like protein kinase HERK 1): listed by PlantPhoneDB; from orthologs
HERK2: listed by PlantPhoneDB; from orthologs
HSP81-2: listed by PlantPhoneDB; from orthologs
HSP81-3: listed by PlantPhoneDB; from orthologs
HSP90.1: listed by PlantPhoneDB; from orthologs
Hsp81.4: listed by PlantPhoneDB; from orthologs
MMP: listed by PlantPhoneDB; from orthologs
MPK1 (Mitogen-activated protein kinase 1): listed by PlantPhoneDB; from orthologs
MPK10 (Mitogen-activated protein kinase 10): listed by PlantPhoneDB; from orthologs
MPK11 (Mitogen-activated protein kinase 11): listed by PlantPhoneDB; from orthologs
MPK12 (Mitogen-activated protein kinase 12): listed by PlantPhoneDB; from orthologs
MPK14 (Mitogen-activated protein kinase 14): listed by PlantPhoneDB; from orthologs
MPK2 (Mitogen-activated protein kinase 2): listed by PlantPhoneDB; from orthologs
MPK3 (Mitogen-activated protein kinase 3): listed by PlantPhoneDB; from orthologs
MPK4 (Mitogen-activated protein kinase 4): listed by PlantPhoneDB; from orthologs
MPK5 (Mitogen-activated protein kinase 5): listed by PlantPhoneDB; from orthologs
MPK6 (Mitogen-activated protein kinase 6): listed by PlantPhoneDB; from orthologs
MPK7 (Mitogen-activated protein kinase 7): listed by PlantPhoneDB; from orthologs
THE1 (Receptor-like protein kinase THESEUS 1): listed by PlantPhoneDB; from orthologs
UBQ1: listed by PlantPhoneDB; from orthologs
UBQ10 (Polyubiquitin 10): listed by PlantPhoneDB; from orthologs
UBQ11 (Polyubiquitin 11): listed by PlantPhoneDB; from orthologs
UBQ14 (Polyubiquitin 14): listed by PlantPhoneDB; from orthologs
UBQ3 (Polyubiquitin 3): listed by PlantPhoneDB; from orthologs
UBQ5: listed by PlantPhoneDB; from orthologs
UBQ6: listed by PlantPhoneDB; from orthologs
UBQ9 (Polyubiquitin 9): listed by PlantPhoneDB; from orthologs